Organism: Chlamydomonas schloesseri. Proteins placed by automatic annotation (unreviewed entries).

Sub-pathway: L-homoserine from L-aspartate
Step 1 of 3: aspartate kinase (EC 2.7.2.4); homoserine dehydrogenase (EC 1.1.1.3). Genes: HYH02_005978 (A0A835WKG3), HYH02_004220 (A0A835WPF9)
  L-aspartate + ATP = 4-phospho-L-aspartate + ADP [RHEA:23776]
  L-homoserine + NADP(+) = L-aspartate 4-semialdehyde + NADPH + H(+) [RHEA:15761]
Step 2 of 3: aspartate-semialdehyde dehydrogenase (EC 1.2.1.11). Genes: HYH02_002477 (A0A835WUW7)
  L-aspartate 4-semialdehyde + phosphate + NADP(+) = 4-phospho-L-aspartate + NADPH + H(+) [RHEA:24284]

Sub-pathway: L-methionine from L-homocysteine (MetE route)
Step 1 of 1: 5-methyltetrahydropteroyltriglutamate--homocysteine S-methyltransferase (EC 2.1.1.14). Genes: HYH02_006956 (A0A836B653)
  5-methyltetrahydropteroyltri-L-glutamate + L-homocysteine = tetrahydropteroyltri-L-glutamate + L-methionine [RHEA:21196]

Not placed at a step:
Other members. Genes: HYH02_011289 (A0A835W6Q6)

Pathway: L-methionine biosynthesis via de novo pathway (amino-acid biosynthesis) in Chlamydomonas schloesseri.
